A KEGG organism pathway
Organism: Nocardia sp. CS682 (Prokaryotes > Bacteria > Actinomycetota > Nocardia)
Derived from the reference map by orthology, which does not show that the pathway is active here.

Genes:
- DMB37_21400: molecular chaperone HtpG [K04079]
- DMB37_30045: HSP90 family protein [K04079]
- DMB37_35810: HSP90 family protein [K04079]
- DMB37_01005: hypothetical protein [K13993]
- DMB37_15335: hypothetical protein [K13993]
- DMB37_25715: heat-shock protein Hsp20 [K13993]

Name of this pathway: Protein processing in endoplasmic reticulum - Nocardia sp. CS682
KEGG pathway noz04141
Class: Genetic Information Processing > Folding, sorting and degradation

The endoplasmic reticulum (ER) is a subcellular organelle where proteins are folded with the help of lumenal chaperones. Newly synthesized peptides enter the ER via the sec61 pore and are glycosylated. Correctly folded proteins are packaged into transport vesicles that shuttle them to the Golgi complex. Misfolded proteins are retained within the ER lumen in complex with molecular chaperones. Proteins that are terminally misfolded bind to BiP and are directed toward degradation through the proteasome in a process called ER-associated degradation (ERAD). Accumulation of misfolded proteins in the ER causes ER stress and activates a signaling pathway called the unfolded protein response (UPR). In certain severe situations, however, the protective mechanisms activated by the UPR are not sufficient to restore normal ER function and cells die by apoptosis.
